Organism: Methanosarcina mazei Go1. Proteins placed by automatic annotation (unreviewed entries).

Sub-pathway: riboflavin from 2-hydroxy-3-oxobutyl phosphate and 5-amino-6-(D-ribitylamino)uracil
Step 2 of 2: riboflavin synthase (EC 2.5.1.9). Genes: MM_0245 (Q8Q092)
  2 6,7-dimethyl-8-(1-D-ribityl)lumazine + H(+) = 5-amino-6-(D-ribitylamino)uracil + riboflavin [RHEA:20772]

Not placed at a step:
Member: 2,5-diamino-6-(ribosylamino)-4(3H)-pyrimidinone 5'-phosphate reductase (EC 1.1.1.302). Genes: MM_0826 (Q8PYN5)
  2,5-diamino-6-(1-D-ribitylamino)pyrimidin-4(3H)-one 5'-phosphate + NADP(+) = 2,5-diamino-6-(1-D-ribosylamino)pyrimidin-4(3H)-one 5'-phosphate + NADPH + H(+) [RHEA:27278]
  2,5-diamino-6-(1-D-ribitylamino)pyrimidin-4(3H)-one 5'-phosphate + NAD(+) = 2,5-diamino-6-(1-D-ribosylamino)pyrimidin-4(3H)-one 5'-phosphate + NADH + H(+) [RHEA:27274]

Pathway: riboflavin biosynthesis (cofactor biosynthesis) in Methanosarcina mazei Go1.
